Hydrogen sulfide biosynthesis in Kitasatospora gansuensis

Class: Sulfur metabolism. Proteins placed by automatic annotation (unreviewed entries).

Sub-pathway: sulfite from sulfate
Step 2 of 3: adenylyl-sulfate kinase (EC 2.7.1.25). Genes: cysC (F4556_005695, A0A7W7WKN3)
  adenosine 5'-phosphosulfate + ATP = 3'-phosphoadenylyl sulfate + ADP + H(+) [RHEA:24152]
Step 3 of 3: phosphoadenylyl-sulfate reductase (thioredoxin) (EC 1.8.4.8). Genes: cysH (F4556_005696, A0A7W7WKA4)
  [thioredoxin]-disulfide + sulfite + adenosine 3',5'-bisphosphate + 2 H(+) = [thioredoxin]-dithiol + 3'-phosphoadenylyl sulfate [RHEA:11724]
